Mismatch repair - Providencia stuartii MRSN 2154
KEGG pathway psi03430
Organism: Providencia stuartii MRSN 2154 (Prokaryotes > Bacteria > Enterobacteria > Providencia)
The steps and any description are KEGG's general ones. This genome's genes are matched to them by orthology.
Class: Genetic Information Processing > Replication and repair

DNA mismatch repair (MMR) is a highly conserved biological pathway that plays a key role in maintaining genomic stability. MMR corrects DNA mismatches generated during DNA replication, thereby preventing mutations from becoming permanent in dividing cells. MMR also suppresses homologous recombination and was recently shown to play a role in DNA damage signaling. Defects in MMR are associated with genome-wide instability, predisposition to certain types of cancer including HNPCC, resistance to certain chemotherapeutic agents, and abnormalities in meiosis and sterility in mammalian systems. The Escherichia coli MMR pathway has been extensively studied and is well characterized. In E. coli, the mismatch-activated MutS-MutL-ATP complex licenses MutH to incise the nearest unmethylated GATC sequence. UvrD and an exonuclease generate a gap. This gap is filled by pol III and DNA ligase. The GATC sites are then methylated by Dam. Several human MMR proteins have been identified based on their homology to E. coli MMR proteins. These include human homologs of MutS and MutL. Although E. coli MutS and MutL proteins are homodimers, human MutS and MutL homologs are heterodimers. The role of hemimethylated dGATC sites as a signal for strand discrimination is not conserved from E. coli to human. Human MMR is presumed to be nick-directed in vivo, and is thought to discriminate daughter and template strands using a strand-specific nick.

Genes:
- S70_05590: DNA mismatch repair protein MutS [K03555]
- S70_11890: methyl-directed mismatch repair protein [K03572]
- S70_03965: DNA mismatch repair protein [K03573]
- uvrD (S70_11770): DNA-dependent helicase II [K03657; EC 5.6.2.4]
- sbcB (S70_01735): exonuclease I [K01141; EC 3.1.11.1]
- xseA (S70_01045): exodeoxyribonuclease VII large subunit [K03601; EC 3.1.11.6]
- S70_06855: exodeoxyribonuclease VII small subunit [K03602; EC 3.1.11.6]
- S70_03550: ssDNA exonuclease RecJ [K07462; EC 3.1.-.-]
- S70_07910: single-stranded DNA-binding protein [K03111]
- S70_16700: ssDNA-binding protein controls activity of RecBCD nuclease [K03111]
- dnaE (S70_15095): DNA polymerase III subunit alpha [K02337; EC 2.7.7.7]
- S70_10500: DNA polymerase III subunit beta [K02338; EC 2.7.7.7]
- S70_04945: DNA polymerase III subunits tau/gamma [K02343; EC 2.7.7.7]
- holA (S70_15375): DNA polymerase III subunit delta [K02340; EC 2.7.7.7]
- S70_01630: DNA polymerase III subunit delta' [K02341; EC 2.7.7.7]
- S70_04155: exonuclease [K02342; EC 2.7.7.7]
- S70_06670: DNA polymerase III subunit epsilon [K02342; EC 2.7.7.7]
- S70_00875: DNA polymerase III subunit theta [K02345; EC 2.7.7.7]
- S70_12455: DNA polymerase III subunit chi [K02339; EC 2.7.7.7]
- S70_07495: DNA polymerase III subunit psi [K02344; EC 2.7.7.7]
- ligA (S70_02810): NAD-dependent DNA ligase LigA [K01972; EC 6.5.1.2]
- ligB (S70_09015): NAD-dependent DNA ligase LigB [K01972; EC 6.5.1.2]
- S70_10095: DNA adenine methylase [K06223; EC 2.1.1.72]
- S70_18750: D12 class N6 adenine-specific DNA methyltransferase [K06223; EC 2.1.1.72]
